Carbohydrate-active enzymes of one genome, by CAZy family (locus or protein name [GenBank protein]).
Glycoside Hydrolases (GH) in 42 proteins; GlycosylTransferases (GT) in 37 proteins; Polysaccharide Lyases (PL) in 7 proteins; Carbohydrate Esterases (CE) in 6 proteins; Auxiliary Activitys (AA) in 2 proteins; Carbohydrate-Binding Modules (CBM) in 11 proteins

GH1
  EGX39_20625 [AYW98014.1]
GH2
  EGX39_15220 [AYW97030.1]
GH3
  EGX39_01045 [AYW94549.1]
  EGX39_09935 [AYW96107.1]
  EGX39_15035 [AYW96996.1]
GH4
  EGX39_05530 [AYW95354.1]
GH5
  EGX39_10765 [AYW96244.1]
GH8
  EGX39_05970 [AYW95434.1]
GH13
  EGX39_07290 [AYW95670.1]
  EGX39_09460 (TreC) [AYW96026.1]
GH18+CBM12
  EGX39_10380 [AYW96185.1]
GH19
  EGX39_09210 [AYW98253.1]
GH20
  EGX39_00650 [AYW94481.1]
GH23
  EGX39_03575 [AYW95004.1]
  EGX39_10990 (MltC) [AYW96280.1]
  EGX39_15580 [AYW97102.1]
  EGX39_12750 (MltF) [AYW96593.1]
GH23+CBM50+CBM50
  EGX39_12260 [AYW96501.1]
GH31
  EGX39_11545 [AYW96376.1]
GH36
  EGX39_19005 [AYW97714.1]
GH42
  EGX39_11525 [AYW96372.1]
GH53
  EGX39_11520 [AYW96371.1]
GH73
  EGX39_18480 (FlgJ) [AYW97623.1]
GH77
  EGX39_05730 [AYW95391.1]
GH94
  EGX39_09905 [AYW96102.1]
GH102
  EGX39_11940 [AYW96447.1]
GH103
  EGX39_17140 [AYW97384.1]
  EGX39_13845 [AYW96780.1]
GH105
  EGX39_11590 [AYW96385.1]
GH130
  EGX39_14710 [AYW96939.1]
GH154
  EGX39_11575 [AYW96382.1]
GH186
  EGX39_14825 [AYW98331.1]
GH192
  EGX39_09895 [AYW96100.1]
GHnc
  EGX39_19550 [AYW97814.1]
  EGX39_10885 [AYW96265.1]
  EGX39_10915 [AYW96269.1]
  EGX39_19535 [AYW97811.1]
  EGX39_14985 (MltG) [AYW98334.1]
GT1
  EGX39_17625 [AYW97470.1]
GT2
  EGX39_01320 [AYW94597.1]
  EGX39_01280 [AYW94591.1]
  EGX39_14830 (MdoH) [AYW96961.1]
  EGX39_15680 [AYW97119.1]
  EGX39_06910 [AYW95603.1]
  EGX39_17765 [AYW97498.1]
  EGX39_05440 [AYW95336.1]
  EGX39_17635 [AYW97472.1]
GT4
  EGX39_01300 [AYW94595.1]
  EGX39_01315 [AYW94596.1]
GT5
  EGX39_06340 (GlgA) [AYW95503.1]
GT9
  EGX39_05445 [AYW95337.1]
  EGX39_03765 (RfaQ) [AYW98201.1]
  EGX39_06920 (RfaC) [AYW95605.1]
  EGX39_06925 (RfaF) [AYW95606.1]
GT19
  EGX39_12115 [AYW96480.1]
GT25
  EGX39_20000 [AYW97897.1]
GT26
  EGX39_07910 [AYW95773.1]
GT28
  EGX39_03050 (MurG) [AYW94912.1]
GT30
  EGX39_06915 [AYW95604.1]
GT35
  EGX39_05735 [AYW95392.1]
  EGX39_06345 [AYW95504.1]
GT41
  EGX39_01965 [AYW94719.1]
GT51
  EGX39_00970 (PbpC) [AYW94536.1]
  EGX39_02780 [AYW94867.1]
  EGX39_09680 [AYW96064.1]
  EGX39_05640 [AYW95373.1]
GT56
  EGX39_07900 [AYW95771.1]
GT60
  EGX39_13870 [AYW96785.1]
GT83
  EGX39_15695 [AYW97122.1]
GT108
  EGX39_14715 [AYW96940.1]
GT119
  EGX39_03055 (FtsW) [AYW94913.1]
  EGX39_00820 (RodA) [AYW94508.1]
GT120
  EGX39_07905 [AYW95772.1]
GT121
  EGX39_03760 [AYW95034.1]
GT135
  EGX39_01305 (fragment) [AYW98175.1]
PL2
  EGX39_15520 [AYW97090.1]
  EGX39_05990 [AYW95438.1]
PL8
  EGX39_11645 [AYW96396.1]
PL17
  EGX39_04055 [AYW95087.1]
PL22
  EGX39_15470 [AYW97080.1]
PL38
  EGX39_04025 [AYW95081.1]
  EGX39_04050 [AYW95086.1]
CE4
  EGX39_12295 (PuuE) [AYW96507.1]
CE4+GH153
  EGX39_17770 (PgaB) [AYW97499.1]
CE8
  EGX39_03720 [AYW95027.1]
CE9
  EGX39_00675 [AYW94486.1]
  EGX39_11600 (NagA) [AYW96387.1]
CE11
  EGX39_03020 [AYW98189.1]
AA10
  EGX39_01870 [AYW94701.1]
AA10+CBM12
  EGX39_10375 [AYW96184.1]
CBM12
  EGX39_04790 [AYW95221.1]
CBM32
  EGX39_05995 [AYW95439.1]
CBM34+GH13
  EGX39_01755 [AYW94679.1]
CBM48+GH13
  EGX39_06330 [AYW95501.1]
  EGX39_06325 (GlgB) [AYW95500.1]
CBM50
  EGX39_02575 (NlpD) [AYW94827.1]
  EGX39_17250 (MepM) [AYW97401.1]
CBM50+CBM50
  EGX39_04450 (AmiB) [AYW95163.1]

This is Yersinia pseudotuberculosis FDAARGOS_583.